# Novobiocin biosynthesis - Noviherbaspirillum sp. UKPF54
KEGG pathway nok00401
Organism: Noviherbaspirillum sp. UKPF54 (Prokaryotes > Bacteria > Betaproteobacteria > Noviherbaspirillum)
Projected from a reference pathway through KEGG orthologs, so not all of it need apply to this organism.
Class: Metabolism > Biosynthesis of other secondary metabolites

Reactions:
  L-Tyrosine <=> 3-(4-Hydroxyphenyl)pyruvate. L-Tyrosine + 2-Oxoglutarate <=> 3-(4-Hydroxyphenyl)pyruvate + L-Glutamate (R00734, EC 2.6.1.57, 2.6.1.9). Catalysed by histidinol-phosphate aminotransferase: FAY22_21035, FAY22_12685; aromatic-amino-acid transaminase: FAY22_04925.
  Prephenate => 3-(4-Hydroxyphenyl)pyruvate. Prephenate + NAD+ <=> 3-(4-Hydroxyphenyl)pyruvate + CO2 + NADH + H+ (R01728, EC 1.3.1.12). Catalysed by prephenate dehydrogenase: FAY22_12680.
